A KEGG organism pathway
Organism: Anas platyrhynchos (mallard) (Eukaryotes > Animals > Birds > Anseriformes)
Projected from a reference pathway through KEGG orthologs, so not all of it need apply to this organism.

Reactions
UDP-alpha-D-galactose + Procollagen 5-hydroxy-L-lysine <=> UDP + 5-(D-Galactosyloxy)-L-lysine-procollagen (R03380, EC 2.4.1.50). Catalysed by collagen beta-1,O-galactosyltransferase: COLGALT2 (101799213).
UDP-N-acetyl-D-galactosamine + [Protein]-L-serine <=> UDP + Tn antigen (R05907, EC 2.4.1.41). Catalysed by polypeptide N-acetylgalactosaminyltransferase: GALNT4 (101805473), GALNT7 (101797015), GALNT15 (101798280), GALNT11 (101796069), GALNT16 (101797306), GALNT9 (101805325), GALNT3 (101800434), GALNT10 (101805086), GALNT12 (101805478), GALNT6 (101800140), GALNT5 (101799548), GALNT1 (101790883), GALNT18 (101792568), GALNT14 (101800770), GALNT2 (101801855), GALNTL6 (101799078), GALNT13 (101800348), GALNT8 (101793515), GALNT17 (101792092).
UDP-D-galactose + Tn antigen <=> UDP + Thomsen-Friedenreich antigen (R05908, EC 2.4.1.122). Catalysed by glycoprotein-N-acetylgalactosamine 3-beta-galactosyltransferase: C1GALT1 (101797632); C1GALT1-specific chaperone 1: C1GALT1C1 (119717896).
Dolichyl phosphate D-mannose + [Protein]-L-serine <=> Dolichyl phosphate + G13027 (R07620, EC 2.4.1.109). Catalysed by dolichyl-phosphate-mannose-protein mannosyltransferase: POMT1 (101796417), POMT2 (101803424).
UDP-D-xylose + G13051 <=> UDP + G03532 (R09290, EC 2.4.2.42). Catalysed by UDP-D-xylose:beta-D-glucoside alpha-1,3-D-xylosyltransferase: GXYLT1 (101802170), GXYLT2 (101792975).
GDP-L-fucose + [Protein]-L-serine <=> GDP + G13052 (R09295, EC 2.4.1.221). Catalysed by peptide-O-fucosyltransferase: POFUT2 (101789419), POFUT1 (101794980).
UDP-N-acetyl-D-glucosamine + G13052 <=> UDP + G13053 (R09296, EC 2.4.1.222). Catalysed by fringe: MFNG (101790022), LFNG (101797427), RFNG (101800803).
CMP-N-acetylneuraminate + G13054 <=> CMP + G05914 (R09297, EC 2.4.3.6). Catalysed by N-acetyllactosaminide alpha-2,3-sialyltransferase (sialyltransferase 6): ST3GAL3 (101804175).
CMP-N-acetylneuraminate + G13054 <=> CMP + G10982 (R09298, EC 2.4.3.1). Catalysed by beta-galactoside alpha-2,6-sialyltransferase (sialyltransferase 1): ST6GAL1 (101803267); beta-galactoside alpha-2,6-sialyltransferase (sialyltransferase 2): ST6GAL2 (101796015).
UDP-D-galactose + G13053 <=> UDP + G13054 (R09299, EC 2.4.1.-). Catalysed by beta-1,4-galactosyltransferase 1: B4GALT1 (101792817); beta-1,4-galactosyltransferase 2: B4GALT2 (119717607); beta-1,4-galactosyltransferase 3: B4GALT3 (119715361), 101792630.
UDP-N-acetyl-D-glucosamine + [Protein]-L-serine <=> UDP + G12573 (R09304, EC 2.4.1.255). Catalysed by protein O-GlcNAc transferase: OGT (101799851); EGF domain-specific O-GlcNAc transferase: EOGT (101796788).
UDP-D-glucose + [Protein]-L-serine <=> UDP + G13051 (R09315, EC 2.4.1.376). Catalysed by EGF-domain serine glucosyl/xylosyltransferase: POGLUT1 (101800875).
UDP-D-glucose + G13052 <=> UDP + G10981 (R09316, EC 2.4.1.-). Catalysed by UDP-glucose:O-linked fucose beta-1,3-glucosyltransferase: B3GLCT (101798733).
UDP-D-xylose + G03532 <=> UDP + G10913 (R12637, EC 2.4.2.62). Catalysed by xylosyl alpha-1,3-xylosyltransferase: XXYLT1 (101796087).

This pathway is Other types of O-glycan biosynthesis - Anas platyrhynchos (mallard).
KEGG pathway apla00514
Class: Metabolism > Glycan biosynthesis and metabolism
